Organism: Posidoniimonas polymericola. Proteins placed by automatic annotation (unreviewed entries).

Other members. Genes: abn-ts (Pla123a_40580, A0A5C5YCU0), abnB_2 (Pla123a_31620, A0A5C5YLA0), arbA (Pla123a_17100, A0A5C5YSY1)

Pathway: L-arabinan degradation (glycan metabolism) in Posidoniimonas polymericola.
